One subsystem of EMBL GEMs Limnoraphis robusta CS 951, a genome-scale metabolic model of Limnoraphis robusta CS 951: 12 reactions and 14 genes.
The model file names no subsystems; reactions are grouped by the subsystem or pathway that their identifiers have in BiGG, VMH, KEGG or MetaCyc, so a group may be only a fragment of its pathway.

1. Aspartate kinase, EC 2.7.2.4
   L-Aspartate + ATP <-> 4-Phospho-L-aspartate + ADP  (cytosol)
   Genes: WP_046276792.1

2. Homoserine dehydrogenase (NADPH), EC 1.1.1.3
   L-Homoserine + NADP+ <-> L-Aspartate 4-semialdehyde + H+ + NADPH  (cytosol)

3. Dihydrodipicolinate synthase
   L-Aspartate 4-semialdehyde + Pyruvate -> 2,3-Dihydrodipicolinate + H+ + 2 H2O  (cytosol)
   Genes: WP_049561778.1

4. Dihydrodipicolinate reductase (NADPH), EC 1.3.1.26
   2,3-Dihydrodipicolinate + H+ + NADPH -> NADP+ + 2,3,4,5-Tetrahydrodipicolinate  (cytosol)
   Genes: WP_046280010.1

5. Tetrahydrodipicolinate succinylase, EC 2.3.1.117
   H2O + Succinyl-CoA + 2,3,4,5-Tetrahydrodipicolinate -> CoA + N-Succinyl-2-L-amino-6-oxoheptanedioate  (cytosol)
   Genes: WP_046278680.1 or WP_046281003.1

6. Succinyldiaminopimelate transaminase, EC 2.6.1.17
   2-Oxoglutarate + N-Succinyl-LL-2,6-diaminoheptanedioate <-> L-Glutamate + N-Succinyl-2-L-amino-6-oxoheptanedioate  (cytosol)
   Genes: WP_046277580.1 or WP_046280299.1

7. Homoserine kinase, EC 2.7.1.39
   ATP + L-Homoserine -> ADP + H+ + O-Phospho-L-homoserine  (cytosol)
   Genes: WP_046279922.1

8. Threonine synthase, EC 4.2.3.1
   H2O + O-Phospho-L-homoserine -> Phosphate + L-Threonine  (cytosol)
   Genes: WP_046277999.1 or WP_046281261.1

9. Succinyl-diaminopimelate desuccinylase, EC 3.5.1.18
   H2O + N-Succinyl-LL-2,6-diaminoheptanedioate -> LL-2,6-Diaminoheptanedioate + Succinate  (cytosol)

10. Diaminopimelate epimerase, EC 5.1.1.7
   LL-2,6-Diaminoheptanedioate <-> Meso-2,6-Diaminoheptanedioate  (cytosol)

11. Diaminopimelate decarboxylase, EC 4.1.1.20
   Meso-2,6-Diaminoheptanedioate + H+ -> CO2 + L-Lysine  (cytosol)
   Genes: WP_046276679.1 or WP_046278518.1 or WP_049559670.1

12. Lysine decarboxylase, EC 4.1.1.18
   H+ + L-Lysine -> 1,5-Diaminopentane + CO2  (cytosol)
   Genes: WP_046279676.1

Genes: WP_046276792.1, WP_046276679.1, WP_046278518.1, WP_049559670.1, WP_046280010.1, WP_049561778.1, WP_046279922.1, WP_046279676.1, WP_046277580.1, WP_046280299.1, WP_046278680.1, WP_046281003.1, WP_046277999.1, WP_046281261.1

Subsystem: Threonine and Lysine Metabolism